Gut microbiome atlas model msp_0191: Valine, leucine and isoleucine degradation
Organism: unclassified Butyricimonas (metagenomic species pangenome msp_0191)
9 reactions.
The model file names no subsystems; reactions are grouped by the subsystem or pathway that their identifiers have in BiGG, VMH, KEGG or MetaCyc, so a group may be only a fragment of its pathway.

- L-methylmalonyl-CoA ⇌ Succinyl-CoA in the cytosol. (R)-2-Methyl-3-oxopropanoyl-CoA CoA-carbonylmutase (EC 5.4.99.2), no gene assigned.
- 2-Oxoglutarate + L-Leucine ⇌ L-Glutamate + 4MOP in the cytosol. L-Leucine:2-oxoglutarate aminotransferase (EC 2.6.1.42, 2.6.1.6, 2.6.1.67), no gene assigned.
- 2-Oxoglutarate + L-Valine ⇌ L-Glutamate + 3-Methyl-2-oxobutanoate in the cytosol. L-Valine:2-oxoglutarate aminotransferase (EC 2.6.1.42, 2.6.1.6), no gene assigned.
- 2-Oxoglutarate + L-Isoleucine ⇌ L-Glutamate + 3MOP in the cytosol. L-Isoleucine:2-oxoglutarate aminotransferase (EC 2.6.1.42), no gene assigned.
- ATP + Propionyl-CoA + H2CO3 → ADP + Phosphate + H+ + D-methylmalonyl-CoA in the cytosol. Propanoyl-CoA:carbon-dioxide ligase (ADP-forming) (EC 6.4.1.3), no gene assigned.
- L-methylmalonyl-CoA ⇌ D-methylmalonyl-CoA in the cytosol. (R)-2-Methyl-3-oxopropanoyl-CoA 2-epimerase (EC 5.1.99.1), no gene assigned.
- H2O + NAD + 3-Oxo-2-methylpropanoate → NADH + 2 H+ + Methylmalonate in the cytosol. (S)-Methylmalonate semialdehyde:NAD+ oxidoreductase (EC 1.2.1.3), no gene assigned.
- FADH2 + Dimethylacryloyl-CoA → FAD + Isovaleryl-CoA in the cytosol. 3-Methylbutanoyl-CoA:(acceptor) 2,3-oxidoreductase (EC 1.3.99.3, 1.3.99.10), no gene assigned.
- ATP + H2CO3 + Dimethylacryloyl-CoA ⇌ ADP + Phosphate + H+ + 3-Methylglutaconyl-CoA in the cytosol. 3-Methylcrotonoyl-CoA:carbon-dioxide ligase (ADP-forming) (EC 6.4.1.4), no gene assigned.